Tetrahydrofolate biosynthesis in Rhodovulum marinum

Class: Cofactor biosynthesis. Proteins placed by automatic annotation (unreviewed entries).

Sub-pathway: 7,8-dihydrofolate from 2-amino-4-hydroxy-6-hydroxymethyl-7,8-dihydropteridine diphosphate and 4-aminobenzoate
Step 1 of 2: dihydropteroate synthase (EC 2.5.1.15). Genes: EV662_102406 (A0A4R2Q3R0)
  (7,8-dihydropterin-6-yl)methyl diphosphate + 4-aminobenzoate = 7,8-dihydropteroate + diphosphate [RHEA:19949]
Step 2 of 2: tetrahydrofolate synthase (EC 6.3.2.17); dihydrofolate synthase (EC 6.3.2.12). Genes: EV662_107226 (A0A4R2Q1W2)
  (6S)-5,6,7,8-tetrahydrofolyl-(gamma-L-Glu)(n) + L-glutamate + ATP = (6S)-5,6,7,8-tetrahydrofolyl-(gamma-L-Glu)(n+1) + ADP + phosphate + H(+) [RHEA:10580]
  7,8-dihydropteroate + L-glutamate + ATP = 7,8-dihydrofolate + ADP + phosphate + H(+) [RHEA:23584]
  (6R)-5,10-methylenetetrahydrofolyl-(gamma-L-Glu)(n) + L-glutamate + ATP = (6R)-5,10-methylenetetrahydrofolyl-(gamma-L-Glu)(n+1) + ADP + phosphate + H(+) [RHEA:51912]
  10-formyltetrahydrofolyl-(gamma-L-Glu)(n) + L-glutamate + ATP = 10-formyltetrahydrofolyl-(gamma-L-Glu)(n+1) + ADP + phosphate + H(+) [RHEA:51904]

Not placed at a step:
Other members. Genes: EV662_107158 (A0A4R2PX14)
